D-glucarate degradation in Pseudomonas brassicacearum

Class: Carbohydrate acid metabolism. Proteins placed by automatic annotation (unreviewed entries).

Sub-pathway: 2,5-dioxopentanoate from D-glucarate
Step 1 of 2: glucarate dehydratase (EC 4.2.1.40). Genes: BK659_23225 (A0A423GYI9), BK660_05360 (A0A423II31)
  D-glucarate = 5-dehydro-4-deoxy-D-glucarate + H2O [RHEA:14573]
Step 2 of 2: 5-dehydro-4-deoxyglucarate dehydratase (EC 4.2.1.41). Genes: BK659_06165 (A0A423HAS5), BK660_22395 (A0A423HXT7)
  5-dehydro-4-deoxy-D-glucarate + H(+) = 2,5-dioxopentanoate + CO2 + H2O [RHEA:24608]
